Organism: Clostridium manihotivorum. Proteins placed by automatic annotation (unreviewed entries).

Sub-pathway: propanoate from L-threonine
Step 1 of 4: threonine ammonia-lyase (EC 4.3.1.19). Genes: C1I91_26195 (A0A410E0I1)
  L-threonine = 2-oxobutanoate + NH4(+) [RHEA:22108]

Pathway: L-threonine degradation via propanoate pathway (amino-acid degradation) in Clostridium manihotivorum.
